Organism: Brevibacterium iodinum ATCC 49514. Proteins placed by automatic annotation (unreviewed entries).

Member: tRNA-guanosine(34) preQ1 transglycosylase (EC 2.4.2.29). Genes: tgt (BI49514_02820, A0A2H1K9N9)
  7-aminomethyl-7-carbaguanine + guanosine(34) in tRNA = 7-aminomethyl-7-carbaguanosine(34) in tRNA + guanine [RHEA:24104]

Pathway: tRNA-queuosine biosynthesis (trna modification) in Brevibacterium iodinum ATCC 49514.
